# Carbohydrate metabolism > starch metabolism > degradation > maltose metabolism > cytosolic alpha-glucan phosphorylase

Organism: Spirodela polyrhiza
Source: MapMan bin assignment (MapMan store resource 545)

Genes assigned to this bin (1):
- spipo29g0028000

Identifier: 3.2.3.5.2
Parent bin: Carbohydrate metabolism > starch metabolism > degradation > maltose metabolism
